# Ether lipid metabolism - Cynoglossus semilaevis (tongue sole)
KEGG pathway csem00565
Organism: Cynoglossus semilaevis (tongue sole) (Eukaryotes > Animals > Fishes > other Teleostei)
Projected from a reference pathway through KEGG orthologs, so not all of it need apply to this organism.
Class: Metabolism > Lipid metabolism

Sulfoglycolipids biosynthesis, ceramide/1-alkyl-2-acylglycerol => sulfatide/seminolipid (module M00067, complete in this genome):
1. N-Acylsphingosine => Galactosylceramide. UDP-alpha-D-galactose + N-Acylsphingosine <=> UDP + Galactosylceramide (R01500, EC 2.4.1.47). Catalysed by ceramide galactosyltransferase: ugt8 (103383812).
2. Galactosylceramide => Sulfatide. 3'-Phosphoadenylyl sulfate + Galactosylceramide <=> Adenosine 3',5'-bisphosphate + Sulfatide (R04017, EC 2.8.2.11). Catalysed by galactosylceramide sulfotransferase: 103384136, gal3st1b (103390132), gal3st1a (103397303).
3. New starting compound: 1-Alkyl-2-acylglycerol => Galactosyl-1-alkyl-2-acylglycerol. 1-Alkyl-2-acylglycerol + UDP-alpha-D-galactose <=> Galactosyl-1-alkyl-2-acylglycerol + UDP (R10804, EC 2.4.1.47). Catalysed by ceramide galactosyltransferase: ugt8.
4. Galactosyl-1-alkyl-2-acylglycerol => Seminolipid. 3'-Phosphoadenylyl sulfate + Galactosyl-1-alkyl-2-acylglycerol <=> Adenosine 3',5'-bisphosphate + Seminolipid (R10805, EC 2.8.2.11). Catalysed by galactosylceramide sulfotransferase: 103384136, gal3st1b, gal3st1a.

Further reactions:
  1-(1-Alkenyl)-sn-glycero-3-phosphocholine => sn-Glycero-3-phosphocholine. 1-(1-Alkenyl)-sn-glycero-3-phosphocholine + H2O <=> Aldehyde + sn-Glycero-3-phosphocholine (R02745, EC 3.3.2.2). Catalysed by alkenylglycerophosphocholine hydrolase: tmem86a (103380376), tmem86b (103392979).
  sn-Glycero-3-phosphoethanolamine => 1-(1-Alkenyl)-sn-glycero-3-phosphoethanolamine. 1-(1-Alkenyl)-sn-glycero-3-phosphoethanolamine + H2O <=> Aldehyde + sn-Glycero-3-phosphoethanolamine (R03415, EC 3.3.2.2). Catalysed by alkenylglycerophosphocholine hydrolase: tmem86a, tmem86b.
  1-(1-Alkenyl)-sn-glycero-3-phosphoethanolamine => O-1-Alk-1-enyl-2-acyl-sn-glycero-3-phosphoethanolamine. Acyl-CoA + 1-(1-Alkenyl)-sn-glycero-3-phosphoethanolamine <=> CoA + O-1-Alk-1-enyl-2-acyl-sn-glycero-3-phosphoethanolamine (R04413, EC 2.3.1.121). Catalysed by lysophospholipid acyltransferase: lpcat4 (103384605).
  O-1-Alk-1-enyl-2-acyl-sn-glycero-3-phosphoethanolamine => 1-(1-Alkenyl)-sn-glycero-3-phosphoethanolamine. O-1-Alk-1-enyl-2-acyl-sn-glycero-3-phosphoethanolamine + H2O <=> 1-(1-Alkenyl)-sn-glycero-3-phosphoethanolamine + Carboxylate (R07379, EC 3.1.1.4). Catalysed by secretory phospholipase A2: proca1 (103378249), pla2g12a (103383855), 103384363, pla2g12b (103387578), pla2g3 (103389970), pla2g10 (103392636), 103396933, 103397705, 103398106, pla2g1b (103398107); phospholipase B1, membrane-associated: plb1 (103381218); cytosolic phospholipase A2: pla2g4c (103393578), pla2g4ab (103395269); calcium-independent phospholipase A2: pla2g6 (103383218); HRAS-like suppressor 3: 103390813.
  1-(1-Alkenyl)-sn-glycero-3-phosphoethanolamine => 1-(1-Alkenyl)-sn-glycerol. 1-(1-Alkenyl)-sn-glycero-3-phosphoethanolamine + H2O <=> 1-(1-Alkenyl)-sn-glycerol + Ethanolamine phosphate (R07380, EC 3.1.4.-). Catalysed by ectonucleotide pyrophosphatase/phosphodiesterase family member 6: enpp6 (103391453).
  1-(1-Alkenyl)-sn-glycero-3-phosphoethanolamine => 1-(1-Alkenyl)-sn-glycero-3-phosphate. 1-(1-Alkenyl)-sn-glycero-3-phosphoethanolamine + H2O <=> 1-(1-Alkenyl)-sn-glycero-3-phosphate + Ethanolamine (R07388, EC 3.1.4.39). Catalysed by ectonucleotide pyrophosphatase/phosphodiesterase family member 2: enpp2 (103388759), enpp2l (103393803); lysophospholipase D: gdpd1 (103378584), gdpd3a (103393220).
  O-1-Alk-1-enyl-2-acyl-sn-glycero-3-phosphoethanolamine <=> 1-Alkenyl-2-acylglycerol. O-1-Alk-1-enyl-2-acyl-sn-glycero-3-phosphoethanolamine + CMP <=> 1-Alkenyl-2-acylglycerol + CDP-ethanolamine (R07384, EC 2.7.8.1). Catalysed by ethanolaminephosphotransferase: selenoi (103380699); choline/ethanolamine phosphotransferase: cept1b (103386450).
  O-1-Alk-1-enyl-2-acyl-sn-glycero-3-phosphoethanolamine => 2-Acyl-1-(1-alkenyl)-sn-glycero-3-phosphate. O-1-Alk-1-enyl-2-acyl-sn-glycero-3-phosphoethanolamine + H2O <=> 2-Acyl-1-(1-alkenyl)-sn-glycero-3-phosphate + Ethanolamine (R07385, EC 3.1.4.4). Catalysed by phospholipase D1/2: pld1b (103377180), 103378976, pld2 (103395413); phospholipase D3/4: pld3 (103377883), pld4 (103388621).
  1-Alkyl-2-acetyl-sn-glycerol => 2-Acetyl-1-alkyl-sn-glycero-3-phosphocholine. CDP-choline + 1-Alkyl-2-acetyl-sn-glycerol <=> CMP + 2-Acetyl-1-alkyl-sn-glycero-3-phosphocholine (R04321, EC 2.7.8.2). Catalysed by diacylglycerol cholinephosphotransferase: chpt1 (103382702); choline/ethanolamine phosphotransferase: cept1b.
  2-Acetyl-1-alkyl-sn-glycero-3-phosphocholine => 1-Organyl-2-lyso-sn-glycero-3-phosphocholine. 2-Acetyl-1-alkyl-sn-glycero-3-phosphocholine + H2O <=> 1-Organyl-2-lyso-sn-glycero-3-phosphocholine + Acetate (R04452, EC 3.1.1.47). Catalysed by platelet-activating factor acetylhydrolase: pla2g7 (103380727); platelet-activating factor acetylhydrolase IB subunit alpha: 103378475, 103395777; platelet-activating factor acetylhydrolase IB subunit beta/gamma: pafah1b3 (103388809).
  1-Organyl-2-lyso-sn-glycero-3-phosphocholine => 2-Acetyl-1-alkyl-sn-glycero-3-phosphocholine. Acetyl-CoA + 1-Organyl-2-lyso-sn-glycero-3-phosphocholine <=> CoA + 2-Acetyl-1-alkyl-sn-glycero-3-phosphocholine (R03437, EC 2.3.1.67). Catalysed by lysophosphatidylcholine acyltransferase / lyso-PAF acetyltransferase: 103388333, lpcat1 (103394104); lysophospholipid acyltransferase: lpcat4.
  1-Organyl-2-lyso-sn-glycero-3-phosphocholine => 1-Radyl-2-acyl-sn-glycero-3-phosphocholine. Acyl-CoA + 1-Organyl-2-lyso-sn-glycero-3-phosphocholine <=> CoA + 1-Radyl-2-acyl-sn-glycero-3-phosphocholine (R03438, EC 2.3.1.23). Catalysed by lysophosphatidylcholine acyltransferase / lyso-PAF acetyltransferase: 103388333, lpcat1.
  1-Radyl-2-acyl-sn-glycero-3-phosphocholine => 1-Organyl-2-lyso-sn-glycero-3-phosphocholine. 1-Radyl-2-acyl-sn-glycero-3-phosphocholine + H2O <=> 1-Organyl-2-lyso-sn-glycero-3-phosphocholine + Carboxylate (R07387, EC 3.1.1.4). Catalysed by secretory phospholipase A2: proca1, pla2g12a, 103384363, pla2g12b, pla2g3, pla2g10, 103396933, 103397705, 103398106, pla2g1b; phospholipase B1, membrane-associated: plb1; cytosolic phospholipase A2: pla2g4c, pla2g4ab; calcium-independent phospholipase A2: pla2g6; HRAS-like suppressor 3: 103390813.
  2-Acyl-1-alkyl-sn-glycero-3-phosphate => 1-Alkyl-2-acylglycerol. 2-Acyl-1-alkyl-sn-glycero-3-phosphate + H2O <=> 1-Alkyl-2-acylglycerol + Orthophosphate (R04162, EC 3.1.3.4). Catalysed by phospholipid phosphatase: plpp3 (103376653), plpp2 (103379974), plpp1 (103390415), ppap2d (103392730), 103396194, 103397653, plpp2b (103398175).
  1-Alkyl-2-acylglycerol => 1-Alkyl-2-acylglycerophosphoethanolamine. CDP-ethanolamine + 1-Alkyl-2-acylglycerol <=> CMP + 1-Alkyl-2-acylglycerophosphoethanolamine (R06364, EC 2.7.8.1). Catalysed by ethanolaminephosphotransferase: selenoi; choline/ethanolamine phosphotransferase: cept1b.
  1-Alkyl-2-acylglycerophosphoethanolamine => O-1-Alk-1-enyl-2-acyl-sn-glycero-3-phosphoethanolamine. 1-Alkyl-2-acylglycerophosphoethanolamine + 2 Ferrocytochrome b5 + Oxygen + 2 H+ <=> O-1-Alk-1-enyl-2-acyl-sn-glycero-3-phosphoethanolamine + 2 Ferricytochrome b5 + 2 H2O (R04571, EC 1.14.19.77). Catalysed by plasmanylethanolamine desaturase: peds1a (103379655), 103385608, 103385617.
  1-Alkyl-2-acylglycerol => 1-Radyl-2-acyl-sn-glycero-3-phosphocholine. 1-Alkyl-2-acylglycerol + CDP-choline <=> 1-Radyl-2-acyl-sn-glycero-3-phosphocholine + CMP (R07389, EC 2.7.8.2). Catalysed by diacylglycerol cholinephosphotransferase: chpt1; choline/ethanolamine phosphotransferase: cept1b.
  Acylglycerone phosphate => O-Alkylglycerone phosphate. Acylglycerone phosphate + Long-chain alcohol <=> O-Alkylglycerone phosphate + Long-chain acid anion (R04311, EC 2.5.1.26). Catalysed by alkyldihydroxyacetonephosphate synthase: agps (103391874).

Modules complete in this genome:
  Sulfoglycolipids biosynthesis, ceramide/1-alkyl-2-acylglycerol => sulfatide/seminolipid (M00067)
